MapMan bin: Vesicle trafficking > post-Golgi trafficking > target membrane fusion > membrane fusion complexes > Qc-type SNARE components > SYP6-group component
Species: Zea mays
Database: MapMan bin assignment (PLAZA 5.0)
Identifier: 22.3.5.1.4.2
Parent bin: Vesicle trafficking > post-Golgi trafficking > target membrane fusion > membrane fusion complexes > Qc-type SNARE components

Genes assigned to this bin (2):
- LOC100273880 (uncharacterized LOC100273880)
- LOC103639462 (syntaxin-61)
